A KEGG organism pathway
Organism: Cryobacterium sp. LW097 (Prokaryotes > Bacteria > Actinomycetota > Cryobacterium)
The steps and any description are KEGG's general ones. This genome's genes are matched to them by orthology.

Reactions:
L-Leucine <=> 4-Methyl-2-oxopentanoate. L-Leucine + 2-Oxoglutarate <=> 4-Methyl-2-oxopentanoate + L-Glutamate (R01090, EC 2.6.1.42). Catalysed by branched-chain amino acid aminotransferase: B7495_11270.
4-Methyl-2-oxopentanoate + Thiamin diphosphate => 3-Methyl-1-hydroxybutyl-ThPP. 4-Methyl-2-oxopentanoate + Thiamin diphosphate <=> 3-Methyl-1-hydroxybutyl-ThPP + CO2 (R07601, EC 1.2.4.4). Catalysed by 2-oxoisovalerate dehydrogenase E1 component subunit alpha: B7495_17650; 2-oxoisovalerate dehydrogenase E1 component subunit beta: B7495_17645.
3-Methyl-1-hydroxybutyl-ThPP + Enzyme N6-(lipoyl)lysine <=> [Dihydrolipoyllysine-residue (2-methylpropanoyl)transferase] S-(3-methylbutanoyl)dihydrolipoyllysine + Thiamin diphosphate (R07602, EC 1.2.4.4). Catalysed by 2-oxoisovalerate dehydrogenase E1 component subunit alpha: B7495_17650; 2-oxoisovalerate dehydrogenase E1 component subunit beta: B7495_17645.
[Dihydrolipoyllysine-residue (2-methylpropanoyl)transferase] S-(3-methylbutanoyl)dihydrolipoyllysine => 3-Methylbutanoyl-CoA + Enzyme N6-(dihydrolipoyl)lysine. 3-Methylbutanoyl-CoA + Enzyme N6-(dihydrolipoyl)lysine <=> CoA + [Dihydrolipoyllysine-residue (2-methylpropanoyl)transferase] S-(3-methylbutanoyl)dihydrolipoyllysine (R04097, EC 2.3.1.168). Catalysed by 2-oxoisovalerate dehydrogenase E2 component (dihydrolipoyl transacylase): B7495_17640.
Enzyme N6-(dihydrolipoyl)lysine => Enzyme N6-(lipoyl)lysine. Enzyme N6-(dihydrolipoyl)lysine + NAD+ <=> Enzyme N6-(lipoyl)lysine + NADH + H+ (R07618, EC 1.8.1.4). Catalysed by dihydrolipoyl dehydrogenase: lpdA (B7495_08320).
Propanoyl-CoA => (S)-Methylmalonyl-CoA. ATP + Propanoyl-CoA + HCO3- <=> ADP + Orthophosphate + (S)-Methylmalonyl-CoA (R01859, EC 6.4.1.3). Catalysed by acetyl-CoA/propionyl-CoA/long-chain acyl-CoA carboxylase, biotin carboxylase, biotin carboxyl carrier protein: B7495_02935; propionyl-CoA/long-chain acyl-CoA carboxylase carboxyl transferase subunit: B7495_02970.
3-Methyl-2-oxobutanoic acid + Thiamin diphosphate => 2-Methyl-1-hydroxypropyl-ThPP. 3-Methyl-2-oxobutanoic acid + Thiamin diphosphate <=> 2-Methyl-1-hydroxypropyl-ThPP + CO2 (R07599, EC 1.2.4.4). Catalysed by 2-oxoisovalerate dehydrogenase E1 component subunit alpha: B7495_17650; 2-oxoisovalerate dehydrogenase E1 component subunit beta: B7495_17645.
2-Methyl-1-hydroxypropyl-ThPP + Enzyme N6-(lipoyl)lysine <=> [Dihydrolipoyllysine-residue (2-methylpropanoyl)transferase] S-(2-methylpropanoyl)dihydrolipoyllysine + Thiamin diphosphate (R07600, EC 1.2.4.4). Catalysed by 2-oxoisovalerate dehydrogenase E1 component subunit alpha: B7495_17650; 2-oxoisovalerate dehydrogenase E1 component subunit beta: B7495_17645.
(S)-3-Methyl-2-oxopentanoic acid + Thiamin diphosphate => 2-Methyl-1-hydroxybutyl-ThPP. (S)-3-Methyl-2-oxopentanoic acid + Thiamin diphosphate <=> 2-Methyl-1-hydroxybutyl-ThPP + CO2 (R07603, EC 1.2.4.4). Catalysed by 2-oxoisovalerate dehydrogenase E1 component subunit alpha: B7495_17650; 2-oxoisovalerate dehydrogenase E1 component subunit beta: B7495_17645.
Enzyme N6-(lipoyl)lysine + 2-Methyl-1-hydroxybutyl-ThPP => [Dihydrolipoyllysine-residue (2-methylpropanoyl)transferase] S-(2-methylbutanoyl)dihydrolipoyllysine + Thiamin diphosphate. 2-Methyl-1-hydroxybutyl-ThPP + Enzyme N6-(lipoyl)lysine <=> [Dihydrolipoyllysine-residue (2-methylpropanoyl)transferase] S-(2-methylbutanoyl)dihydrolipoyllysine + Thiamin diphosphate (R07604, EC 1.2.4.4). Catalysed by 2-oxoisovalerate dehydrogenase E1 component subunit alpha: B7495_17650; 2-oxoisovalerate dehydrogenase E1 component subunit beta: B7495_17645.
[Dihydrolipoyllysine-residue (2-methylpropanoyl)transferase] S-(2-methylbutanoyl)dihydrolipoyllysine => (S)-2-Methylbutanoyl-CoA + Enzyme N6-(dihydrolipoyl)lysine. (S)-2-Methylbutanoyl-CoA + Enzyme N6-(dihydrolipoyl)lysine <=> CoA + [Dihydrolipoyllysine-residue (2-methylpropanoyl)transferase] S-(2-methylbutanoyl)dihydrolipoyllysine (R03174, EC 2.3.1.168). Catalysed by 2-oxoisovalerate dehydrogenase E2 component (dihydrolipoyl transacylase): B7495_17640.
2-Methylacetoacetyl-CoA => Propanoyl-CoA + Acetyl-CoA. Propanoyl-CoA + Acetyl-CoA <=> CoA + 2-Methylacetoacetyl-CoA (R00927, EC 2.3.1.16). Catalysed by acetyl-CoA acyltransferase: B7495_02665, B7495_09405.
Acetyl-CoA <=> Acetoacetyl-CoA. 2 Acetyl-CoA <=> CoA + Acetoacetyl-CoA (R00238, EC 2.3.1.16, 2.3.1.9). Catalysed by acetyl-CoA C-acetyltransferase: B7495_09710; acetyl-CoA acyltransferase: B7495_02665, B7495_09405.
[Dihydrolipoyllysine-residue (2-methylpropanoyl)transferase] S-(2-methylpropanoyl)dihydrolipoyllysine => 2-Methylpropanoyl-CoA + Enzyme N6-(dihydrolipoyl)lysine. 2-Methylpropanoyl-CoA + Enzyme N6-(dihydrolipoyl)lysine <=> CoA + [Dihydrolipoyllysine-residue (2-methylpropanoyl)transferase] S-(2-methylpropanoyl)dihydrolipoyllysine (R02662, EC 2.3.1.168). Catalysed by 2-oxoisovalerate dehydrogenase E2 component (dihydrolipoyl transacylase): B7495_17640.
(S)-Methylmalonate semialdehyde => Methylmalonate. (S)-Methylmalonate semialdehyde + NAD+ + H2O <=> Methylmalonate + NADH + H+ (R03869, EC 1.2.1.3). Catalysed by aldehyde dehydrogenase (NAD+): B7495_14240.
L-Valine <=> 3-Methyl-2-oxobutanoic acid. L-Valine + 2-Oxoglutarate <=> 3-Methyl-2-oxobutanoic acid + L-Glutamate (R01214, EC 2.6.1.42). Catalysed by branched-chain amino acid aminotransferase: B7495_11270.
2-Methyl-3-oxopropanoate => Propanoyl-CoA. 2-Methyl-3-oxopropanoate + CoA + NAD+ <=> Propanoyl-CoA + CO2 + NADH + H+ (R00922, EC 1.2.1.27). Catalysed by malonate-semialdehyde dehydrogenase (acetylating) / methylmalonate-semialdehyde dehydrogenase: mmsA (B7495_15900).
L-Isoleucine <=> (S)-3-Methyl-2-oxopentanoic acid. L-Isoleucine + 2-Oxoglutarate <=> (S)-3-Methyl-2-oxopentanoic acid + L-Glutamate (R02199, EC 2.6.1.42). Catalysed by branched-chain amino acid aminotransferase: B7495_11270.
L-3-Aminoisobutanoate <=> (S)-Methylmalonate semialdehyde. L-3-Aminoisobutanoate + 2-Oxoglutarate <=> (S)-Methylmalonate semialdehyde + L-Glutamate (R04188, EC 2.6.1.22). Catalysed by 4-aminobutyrate aminotransferase / (S)-3-amino-2-methylpropionate transaminase / 5-aminovalerate transaminase: gabT (B7495_04270), B7495_04280.

Name of this pathway: Valine, leucine and isoleucine degradation - Cryobacterium sp. LW097
KEGG pathway cry00280
Class: Metabolism > Amino acid metabolism
